Organism: Eucalyptus grandis
Source: EgrandisCyc enzyme list, placed on PMN pathways by enzyme name (computationally predicted pathway/genome database)

Reactions in order:
1. chitin + H2O => 2 chitodextrin (EC 3.2.1.14)
   enzyme: endochitinase, encoded by Eucgr.H00328, Eucgr.H00321, Eucgr.H04884, Eucgr.H00320, Eucgr.H00324, Eucgr.H00326, Eucgr.H00323, Eucgr.A02678, Eucgr.A02680, Eucgr.A00999, Eucgr.A00020, Eucgr.A00021, Eucgr.L01120, Eucgr.L00614, Eucgr.L00615, Eucgr.L00937, Eucgr.L00938, Eucgr.L00939, Eucgr.L00941, Eucgr.L02946, Eucgr.E03691, Eucgr.E00091, Eucgr.E00090, Eucgr.E00086, Eucgr.L01796, Eucgr.B02432, Eucgr.B02439, Eucgr.I02271, Eucgr.I01495, Eucgr.I02240, Eucgr.I00207, Eucgr.E00089, Eucgr.I01953, Eucgr.J02519, Eucgr.J02106, Eucgr.I02242, Eucgr.J02518, Eucgr.I02267, Eucgr.J02105, Eucgr.I02246, Eucgr.I02269, Eucgr.I00216, Eucgr.K00313, Eucgr.C00398, Eucgr.C00393, Eucgr.C01979, Eucgr.C01669, Eucgr.C00383, Eucgr.C01978, Eucgr.K02166, Eucgr.C04051, Eucgr.C01977, Eucgr.C04060, Eucgr.C00395, Eucgr.C01666, Eucgr.C00400, Eucgr.C01980, Eucgr.C00386, Eucgr.K00311, Eucgr.L03478, Eucgr.H00322, Eucgr.K00308, Eucgr.H00329, Eucgr.H00325, Eucgr.H00327, Eucgr.H01459
2. a chitodextrin [out] => a chitodextrin [in]
   no enzyme is linked to this step in the database
3. a chitodextrin + n H2O => n N,N'-diacetylchitobiose + N,N',N''-triacetylchitotriose (EC 3.2.1.202)
   no enzyme is linked to this step in the database
4. N,N',N''-triacetylchitotriose + H2O => N,N'-diacetylchitobiose + N-acetyl-D-glucosamine (EC 3.2.1.52)
   no enzyme is linked to this step in the database
5. N,N'-diacetylchitobiose + H2O => 2 N-acetyl-D-glucosamine (EC 3.2.1.52)
   no enzyme is linked to this step in the database
   follows step 3

Genes (66): Eucgr.H00328, Eucgr.H00321, Eucgr.H04884, Eucgr.H00320, Eucgr.H00324, Eucgr.H00326, Eucgr.H00323, Eucgr.A02678, Eucgr.A02680, Eucgr.A00999, Eucgr.A00020, Eucgr.A00021, Eucgr.L01120, Eucgr.L00614, Eucgr.L00615, Eucgr.L00937, Eucgr.L00938, Eucgr.L00939, Eucgr.L00941, Eucgr.L02946, Eucgr.E03691, Eucgr.E00091, Eucgr.E00090, Eucgr.E00086, Eucgr.L01796, Eucgr.B02432, Eucgr.B02439, Eucgr.I02271, Eucgr.I01495, Eucgr.I02240, Eucgr.I00207, Eucgr.E00089, Eucgr.I01953, Eucgr.J02519, Eucgr.J02106, Eucgr.I02242, Eucgr.J02518, Eucgr.I02267, Eucgr.J02105, Eucgr.I02246, Eucgr.I02269, Eucgr.I00216, Eucgr.K00313, Eucgr.C00398, Eucgr.C00393, Eucgr.C01979, Eucgr.C01669, Eucgr.C00383, Eucgr.C01978, Eucgr.K02166, Eucgr.C04051, Eucgr.C01977, Eucgr.C04060, Eucgr.C00395, Eucgr.C01666, Eucgr.C00400, Eucgr.C01980, Eucgr.C00386, Eucgr.K00311, Eucgr.L03478, Eucgr.H00322, Eucgr.K00308, Eucgr.H00329, Eucgr.H00325, Eucgr.H00327, Eucgr.H01459

Pathway name: chitin degradation II (Vibrio)

Identifier: PWY-6902
Pathway class: Chitin Degradation; Glycan Pathways
Evidence in the reference record: computational

Summary (from the reference record of this pathway):
General Background Chitin is the second most abundant biologically produced polymer (cellulose is the most abundant). Chitin is found in the cell walls of fungi, yeast and green algae, as well as the exoskeletons of crustaceans (including planktonic types) and insects. In the marine environment chitin is an abundant polysaccharide that is a source of carbon and nitrogen for marine organisms. Its degradation by several genera of marine chitinolytic bacteria is part of the cycling of nutrients in ocean water. In addition to ocean water, chitinase genes have been identified in bacteria from freshwater and saline lakes, estuaries, and soil. Within bacteria, the ability to degrade chitin appears to be limited to the Proteobacteria, Bacteroidetes, Actinobacteria and Firmicutes (in [PMID 17933912] and reviewed in [PMID 21607543]). Some bacterial species have been shown to contain multiple chitinase genes to efficiently utilize different forms of chitin and some of its by-products [PMID 16535505]. Chitin degradation is also important in the terrestrial environment where it is degraded by chitinolytic enzymes in plants, fungi, insects and mammals, as well as other bacteria. The pathway shown here is the beginning of the chitin catabolic pathway as studied in the family Vibrionaceae (the later part of the pathway is described in chitin derivatives degradation. However, since the enzymes EC 3.2.1.14, chitinase and EC 3.2.1.52, β-N-acetylhexosaminidase are also found in many other organisms, this segment of the pathway is potentially present in a wide taxonomic range. About This Pathway The chitin catabolic pathway has been studied in species of the genus Vibrio [PMID 1761533, 11850417, 17933912, 19553519]. The proposed pathway shown here for Vibrio cholerae and Vibrio furnissii involves a core set of genes that appear to be conserved in members of the family Vibrionaceae. The predicted gene functions are based on a combination of biochemical evidence in Vibrio species, microarray expression data, experimental evidence, and bioinformatic predictions [PMID 17933912]. Overall, chitin utilization is a highly complex process that has been divided into several stages (sensing, attachment, extracellular degradation, uptake and catabolism) and involves many genes [PMID 14699052, 14983042]. The overall pathway spans the extracellular space, periplasm, and cytosol. This pathway shows reactions that can occur in the extracellular space and periplasm, as proposed and summarized in [PMID 17933912]. The cytosolic reactions are shown in pathway chitin derivatives degradation as indicated by the pathway link. Several extracellular chitinases break down the chitin polymer into chitodextrins greater than two residues in length (N-acetyl-D-glucosamine oligosaccharides, GlcNAcn) [PMID 9791107, 14983042, 16535505]. These oligosaccharides are transported into the periplasm via a specific outer membrane known as chitoporin [PMID 10913115]. Any GlcNAc monomers (N-acetyl-D-glucosamine) or GlcNAc dimers (N,N'-diacetylchitobiose) are believed to enter via nonspecific outer membrane porins (not shown) [PMID 17933912]. In the periplasm, chitodextrinases [PMID 8969204] and β-N-acetylglucosaminidases [PMID 8969205] degrade the GlcNAc oligosaccharides to monomers and dimers. The dimer (N,N'-diacetylchitobiose) is transported across the inner membrane into the cytosol by an ABC-type transporter (as shown in pathway chitin derivatives degradation) [PMID 14699052, 8969203, 17933912]. The monomer (N-acetyl-D-glucosamine) can be transported across the inner membrane into the cytosol with concomitant phosphorylation to N-acetyl-D-glucosamine 6-phosphate by a PTSGlcNAc transporter (as shown in pathway chitin derivatives degradation) [PMID 8969209, 14699052, 17933912]. The Vibrio furnissii GlcNAc/Glc PTS permease has been partially characterized [PMID 8969209]. Although not shown in this pathway, it has been suggested that because some forms of natural chitin can contain deacetylated residues (see chitin deacetylase and [PMID 16878976]) partially deacetylated chitooligosaccharides might also be found in the periplasm ([PMID 17933912]). For example, the disaccharide GlcNAc-GlcN (N-acetyl-β-D-glucosaminyl-(1→4)-D-glucosamine) was proposed to be catabolized in the periplasm by a deacetylase (VC1280) [PMID 17933912]. However, the VC1280 enzyme (see chitin oligosaccharide deacetylase) was shown by [PMID 17884842] to be secreted into the extracellular medium. It was specific for the penultimate GlcNAc moiety at the nonreducing end of chitooligosaccharides, but its action on substrate GlcNAc-GlcN was not experimentally tested. If the proposed product (GlcN)2 (chitobiose) is present in the periplasm, it could undergo PTS transport into the cytosol with concomitant phosphorylation [PMID 14983042, 17933912] as shown in pathway chitin derivatives degradation. Some other Vibrio species such as Vibrio parahaemolyticus and Vibrio alginolyticus, contain a gene that encodes an extracellular chitin disaccharide deacetylase, EC 3.5.1.105 (see chitin oligosaccharide deacetylase and chitin disaccharide deacetylase for these organisms, respectively). These enzymes hydrolyze the acetamide bond at the reducing end residue of N,N'-diacetylchitobiose (the major hydrolysis product of extracellular chitinase) to produce extracellular GlcNAc-GlcN (N-acetyl-β-D-glucosaminyl-(1→4)-D-glucosamine). This latter compound has been shown in Vibrio parahaemolyticus to be a specific inducer of chitinolytic enzyme synthesis and also a chemotactic attractant in these organisms [PMID 19553519, 21575022]. Carnivorous Plants A few plants have specialized their physiology to consume and digest insects as a source of nutrients [PMID 20009546]. Several species of carnivorous plants are known, including Nepenthes, popularly known as the pitcher plant. These plants produce pitchers, specialized morphological adaptations geared to trap, retain and digest insects [PMID 21135573]. The pitchers contain a highly acidic fluid rich in digestive enzymes. Studies have shown that when a prey is trapped the pH in the pitcher fluid drops due to the activity of proton pumps [PMID 11525511]. Several enzymes have been reported in the pitcher fluid, including β-D-xylosidase, β-1,3-glucanase and chitinases. The chitinases are essential for the degradation of the hard chitin exteriors of the insect prey [PMID 18183948].
